A KEGG organism pathway
Organism: Camelus bactrianus (Bactrian camel) (Eukaryotes > Animals > Mammals > Artiodactyla)
Projected from a reference pathway through KEGG orthologs, so not all of it need apply to this organism.

[Genes]
DHFR (105064335): dihydrofolate reductase isoform X1 [K00287; EC 1.5.1.3]
MTHFD1 (105074665): C-1-tetrahydrofolate synthase, cytoplasmic [K00288; EC 1.5.1.5, 3.5.4.9, 6.3.4.3]
BHMT (105064349): betaine--homocysteine S-methyltransferase 1 [K00544; EC 2.1.1.5]
BHMT2 (105064444): LOW QUALITY PROTEIN: S-methylmethionine--homocysteine S-methyltransferase BHMT2 [K00547; EC 2.1.1.10]
MTR (105075120): LOW QUALITY PROTEIN: methionine synthase [K00548; EC 2.1.1.13]
TYMS (105071398): thymidylate synthase [K00560; EC 2.1.1.45]
SHMT2 (105062118): serine hydroxymethyltransferase, mitochondrial isoform X1 [K00600; EC 2.1.2.1]
SHMT1 (105083517): serine hydroxymethyltransferase, cytosolic [K00600; EC 2.1.2.1]
FPGS (105065963): folylpolyglutamate synthase, mitochondrial [K01930; EC 6.3.2.17]
MTHFS (105069132): 5-formyltetrahydrofolate cyclo-ligase [K01934; EC 6.3.3.2]
105062275: solute carrier organic anion transporter family member 1B1-like [K05043]
ABCC1 (105073734): multidrug resistance-associated protein 1 [K05665; EC 7.6.2.3]
ABCC2 (105081751): canalicular multispecific organic anion transporter 1 isoform X1 [K05666]
ABCC3 (105064617): canalicular multispecific organic anion transporter 2 isoform X1 [K05667]
ABCC5 (105063369): multidrug resistance-associated protein 5 [K05668]
ABCC4 (105072674): multidrug resistance-associated protein 4 [K05673]
ABCG2 (105077704): ATP-binding cassette sub-family G member 2 [K05681]
105070153: solute carrier family 22 member 6-like isoform X1 [K08203]
SLC22A6 (105070154): solute carrier family 22 member 6 [K08203]
SLC22A8 (105070155): solute carrier family 22 member 8 [K08205]
105083285: folate receptor alpha-like [K13649]
FOLR1 (105083286): folate receptor alpha [K13649]
FOLR2 (105083288): folate receptor beta [K13649]
SLCO2B1 (105083322): solute carrier organic anion transporter family member 2B1 [K14352]
FOLH1 (105083514): putative N-acetylated-alpha-linked acidic dipeptidase [K14592; EC 3.4.17.21]
SLC19A1 (105078056): LOW QUALITY PROTEIN: folate transporter 1 [K14609]
SLC46A1 (105071577): proton-coupled folate transporter [K14613]
MTHFR (105070965): methylenetetrahydrofolate reductase isoform X1 [K25004; EC 1.5.1.53]

This pathway is Folate transport and metabolism - Camelus bactrianus (Bactrian camel).
KEGG pathway cbai04981
Class: Organismal Systems > Digestive system
